Dimethylallyl diphosphate biosynthesis in Collinsella stercoris DSM 13279

Class: Isoprenoid biosynthesis. Proteins placed by automatic annotation (unreviewed entries).

Sub-pathway: dimethylallyl diphosphate from (2E)-4-hydroxy-3-methylbutenyl diphosphate
Step 1 of 1: 4-hydroxy-3-methylbut-2-enyl diphosphate reductase (EC 1.17.7.4). Genes: ispH (COLSTE_01587, B6GBX2)
  isopentenyl diphosphate + 2 oxidized [2Fe-2S]-[ferredoxin] + H2O = (2E)-4-hydroxy-3-methylbut-2-enyl diphosphate + 2 reduced [2Fe-2S]-[ferredoxin] + 2 H(+) [RHEA:24488]
  dimethylallyl diphosphate + 2 oxidized [2Fe-2S]-[ferredoxin] + H2O = (2E)-4-hydroxy-3-methylbut-2-enyl diphosphate + 2 reduced [2Fe-2S]-[ferredoxin] + 2 H(+) [RHEA:24825]
